Pathway: alpha-Linolenic acid metabolism - Simonsiella muelleri
KEGG pathway smur00592
Organism: Simonsiella muelleri (Prokaryotes > Bacteria > Betaproteobacteria > Simonsiella)
Projected from a reference pathway through KEGG orthologs, so not all of it need apply to this organism.
Class: Metabolism > Lipid metabolism

Reactions:
- Phosphatidylcholine => (9Z,12Z,15Z)-Octadecatrienoic acid. Phosphatidylcholine + H2O <=> 1-Acyl-sn-glycero-3-phosphocholine + (9Z,12Z,15Z)-Octadecatrienoic acid (R07859, EC 3.1.1.4). Catalysed by phospholipase A1/A2: BWP33_09920.
- Phosphatidylcholine => (9Z,12Z,15Z)-Octadecatrienoic acid. Phosphatidylcholine + H2O <=> 2-Acyl-sn-glycero-3-phosphocholine + (9Z,12Z,15Z)-Octadecatrienoic acid (R07860, EC 3.1.1.32). Catalysed by phospholipase A1/A2: BWP33_09920.
